A KEGG organism pathway
Organism: Dorea formicigenerans (Prokaryotes > Bacteria > Clostridia > Dorea)
Projected from a reference pathway through KEGG orthologs, so not all of it need apply to this organism.

## Reactions
L-Tyrosine <=> 3-(4-Hydroxyphenyl)pyruvate. L-Tyrosine + 2-Oxoglutarate <=> 3-(4-Hydroxyphenyl)pyruvate + L-Glutamate (R00734, EC 2.6.1.1, 2.6.1.9). Catalysed by histidinol-phosphate aminotransferase: hisC (NQ560_11185); aspartate aminotransferase: NQ560_11190.
3,4-Dihydroxyphenylethyleneglycol <=> 3,4-Dihydroxymandelaldehyde. 3,4-Dihydroxyphenylethyleneglycol + NAD+ <=> 3,4-Dihydroxymandelaldehyde + NADH + H+ (R04880, EC 1.1.1.1). Catalysed by acetaldehyde dehydrogenase / alcohol dehydrogenase: adhE (NQ560_01980).

Name of this pathway: Tyrosine metabolism - Dorea formicigenerans
KEGG pathway dfm00350
Class: Metabolism > Amino acid metabolism
